One subsystem of EMBL GEMs Desulfovibrio alaskensis G20, a genome-scale metabolic model of Desulfovibrio alaskensis G20: 7 reactions and 12 genes.
The model file names no subsystems; reactions are grouped by the subsystem or pathway that their identifiers have in BiGG, VMH, KEGG or MetaCyc, so a group may be only a fragment of its pathway.

- 2 Fe3+ [extracellular space] + Ubiquinol [cytosol] -> 2 Fe2+ [extracellular space] + 2 H+ [extracellular space] + Ubiquinone [cytosol]. Quinon:iron(III) oxidoreductase, no gene assigned.
- 3 H+ [cytosol] + NADH [cytosol] + Ubiquinone [cytosol] -> NAD+ [cytosol] + 2 H+ [extracellular space] + Ubiquinol [cytosol]. NADH dehydrogenase, encoded by WP_011366264.1.
- 4 H+ [cytosol] + 0.5 O2 [cytosol] + 2 Ferrocytochrome C [cytosol] -> H2O [cytosol] + 2 H+ [periplasm] + 2 Ferricytochrome c [cytosol]. Cytochrome-c oxidase (2 protons translocated) periplasm (EC 1.9.3.1), encoded by WP_011367747.1 and WP_011367748.1 and WP_011367749.1 and WP_011367750.1.
- H+ [cytosol] + Menaquinol 8 [cytosol] + 2 Ferricytochrome c [cytosol] -> Menaquinone 8 [cytosol] + 3 H+ [periplasm] + 2 Ferrocytochrome C [cytosol]. Menaquinone cytochrome oxidoreductase (periplasmic) 3 proton translocated / 2e-, no gene assigned.
- 3 H+ [cytosol] + Menaquinone 8 [cytosol] + Formate [periplasm] -> Menaquinol 8 [cytosol] + CO2 [periplasm] + 2 H+ [periplasm]. Formate Dehydrogenase (menaquinone-8) (periplasm) 2 protons (EC 1.2.2.1), encoded by WP_011366746.1 and WP_011366747.1 and WP_011366789.1 and WP_011366799.1.
- NADH + 2 Rubredoxin oxidized -> H+ + NAD+ + 2 Rubredoxin reduced in the cytosol. Rubredoxin oxidoreductase, encoded by WP_011366512.1 and WP_011368941.1.
- 4 H+ + O2 + 4 Rubredoxin reduced -> 2 H2O + 4 Rubredoxin oxidized in the cytosol. Rubredoxin oxygen reductase, encoded by WP_011368941.1 and WP_011368942.1.

Genes: WP_011367747.1, WP_011367748.1, WP_011367749.1, WP_011367750.1, WP_011366746.1, WP_011366747.1, WP_011366789.1, WP_011366799.1, WP_011366264.1, WP_011366512.1, WP_011368941.1, WP_011368942.1

Subsystem: Energy Metabolism